D-alanine biosynthesis in Bradymonas sediminis

Class: Amino-acid biosynthesis. Proteins placed by automatic annotation (unreviewed entries).

Sub-pathway: D-alanine from L-alanine
Step 1 of 1: alanine racemase (EC 5.1.1.1). Genes: alr (DN745_17155, A0A2Z4FPX1)
  L-alanine = D-alanine [RHEA:20249]
